L-lysine biosynthesis via DAP pathway in Streptococcus minor

Class: Amino-acid biosynthesis. Proteins placed by automatic annotation (unreviewed entries).

Sub-pathway: (S)-tetrahydrodipicolinate from L-aspartate
Step 1 of 4: aspartate kinase (EC 2.7.2.4). Genes: EII38_06250 (A0A3P1VC79)
  L-aspartate + ATP = 4-phospho-L-aspartate + ADP [RHEA:23776]
Step 2 of 4: aspartate-semialdehyde dehydrogenase (EC 1.2.1.11). Genes: asd (EII38_01350, A0A3P1VG52)
  L-aspartate 4-semialdehyde + phosphate + NADP(+) = 4-phospho-L-aspartate + NADPH + H(+) [RHEA:24284]
Step 3 of 4: 4-hydroxy-tetrahydrodipicolinate synthase (EC 4.3.3.7). Genes: dapA (EII38_01345, A0A3P1VDW4)
  L-aspartate 4-semialdehyde + pyruvate = (2S,4S)-4-hydroxy-2,3,4,5-tetrahydrodipicolinate + H2O + H(+) [RHEA:34171]
Step 4 of 4: 4-hydroxy-tetrahydrodipicolinate reductase (EC 1.17.1.8). Genes: dapB (EII38_00915, A0A3P1VF97)
  (S)-2,3,4,5-tetrahydrodipicolinate + NAD(+) + H2O = (2S,4S)-4-hydroxy-2,3,4,5-tetrahydrodipicolinate + NADH + H(+) [RHEA:35323]
  (S)-2,3,4,5-tetrahydrodipicolinate + NADP(+) + H2O = (2S,4S)-4-hydroxy-2,3,4,5-tetrahydrodipicolinate + NADPH + H(+) [RHEA:35331]

Sub-pathway: LL-2,6-diaminopimelate from (S)-tetrahydrodipicolinate (acetylase route)
Step 3 of 3: N-acetyldiaminopimelate deacetylase (EC 3.5.1.47). Genes: EII38_04825 (A0A3P1VCN7)
  N-acetyl-(2S,6S)-2,6-diaminopimelate + H2O = (2S,6S)-2,6-diaminopimelate + acetate [RHEA:20405]
